Glutathione metabolism - Carya illinoinensis (pecan)
KEGG pathway cill00480
Organism: Carya illinoinensis (pecan) (Eukaryotes > Plants > Eudicots > Walnut family)
The steps and any description are KEGG's general ones. This genome's genes are matched to them by orthology.
Class: Metabolism > Metabolism of other amino acids

Glutathione biosynthesis, glutamate => glutathione (module M00118, complete in this genome):
1. L-Glutamate => gamma-L-Glutamyl-L-cysteine. ATP + L-Glutamate + L-Cysteine <=> ADP + Orthophosphate + gamma-L-Glutamyl-L-cysteine (R00894, EC 6.3.2.2). Catalysed by glutamate---cysteine ligase: 122280360, 122289893.
2. gamma-L-Glutamyl-L-cysteine => Glutathione. ATP + gamma-L-Glutamyl-L-cysteine + Glycine <=> ADP + Orthophosphate + Glutathione (R00497, EC 6.3.2.3). Catalysed by glutathione synthase: 122317921.

Further reactions:
- gamma-L-Glutamyl-L-cysteine => L-Cysteine + 5-Oxoproline. gamma-L-Glutamyl-L-cysteine <=> 5-Oxoproline + L-Cysteine (R02743, EC 4.3.2.9). Catalysed by gamma-glutamylcyclotransferase, plant: 122313440, 122317099.
- 5-Oxoproline => L-Glutamate. ATP + 5-Oxoproline + 2 H2O <=> ADP + Orthophosphate + L-Glutamate (R00251, EC 3.5.2.9). Catalysed by 5-oxoprolinase (ATP-hydrolysing): 122279185.
- NADPH + Glutathione disulfide => NADP+ + Glutathione. 2 Glutathione + NADP+ <=> Glutathione disulfide + NADPH + H+ (R00115, EC 1.8.1.7). Catalysed by glutathione reductase (NADPH): 122300287, 122316235, 122305277.
- Glutathione => Glutathione disulfide. Hydrogen peroxide + 2 Glutathione <=> Glutathione disulfide + 2 H2O (R00274, EC 1.11.1.9). Catalysed by glutathione peroxidase: 122314379, 122280859, 122280860, 122316559, 122317490, 122289543, 122317763.
- Glutathione => Cys-Gly + L-Glutamate. Glutathione + H2O <=> Cys-Gly + L-Glutamate (R00494, EC 3.4.19.13). Catalysed by gamma-glutamyltranspeptidase / glutathione hydrolase / leukotriene-C4 hydrolase: 122304410, 122308105, 122308222.
- Cys-Gly => Glycine + L-Cysteine. Cys-Gly + H2O <=> L-Cysteine + Glycine (R00899, EC 3.4.11.1, 3.4.11.2). Catalysed by leucyl aminopeptidase: 122296271, 122299454; aminopeptidase N: 122281124.
- Glutathione <=> Glutathione disulfide. Dehydroascorbate + 2 Glutathione <=> Glutathione disulfide + Ascorbate (R01108, EC 1.8.5.1). Catalysed by glutathione dehydrogenase/transferase: 122301238, 122302890, 122290216, 122308076.
- Glutathione + L-Amino acid => (5-L-Glutamyl)-L-amino acid + Cys-Gly. Glutathione + L-Amino acid <=> Cys-Gly + (5-L-Glutamyl)-L-amino acid (R01262, EC 2.3.2.2). Catalysed by gamma-glutamyltranspeptidase / glutathione hydrolase / leukotriene-C4 hydrolase: 122304410, 122308105, 122308222.
- (5-L-Glutamyl)-L-amino acid <=> 5-Oxoproline + L-Amino acid (R03749, EC 4.3.2.9). Catalysed by gamma-glutamylcyclotransferase, plant: 122313440, 122317099.
- RX + Glutathione => R-S-Glutathione. RX + Glutathione <=> Halide + R-S-Glutathione (R03522, EC 2.5.1.18). Catalysed by glutathione S-transferase: 122276138, 122276983, 122277327, 122277542, 122277732, 122310662, 122278310, 122278311, 122278340, 122296891, 122279102, 122279103, 122279104, 122279381, 122279382, 122298366, 122298367, 122298729, 122298744, 122312528, 122313413, 122313414, 122313415, 122279780, 122280415, 122300610, 122300611, 122300612, 122314112, 122315090, 122315298, 122281374, 122316058, 122282182, 122302982, 122316678, 122316684, 122317176, 122317296, 122289827, 122318163, 122318423, 122289965, 122318605, 122307322, 122307812, 122307863, 122275318, 122275319, 122275832, 122275833, 122275834, 122275835, 122275836, 122275837, 122275838, 122276066, 122276067, 122276069, 122276070, 122309070; glutathione dehydrogenase/transferase: 122301238, 122302890, 122290216, 122308076.
- R-S-Glutathione => R-S-Cysteinylglycine + L-Glutamate. R-S-Glutathione + H2O <=> R-S-Cysteinylglycine + L-Glutamate (R03916, EC 2.3.2.2). Catalysed by gamma-glutamyltranspeptidase / glutathione hydrolase / leukotriene-C4 hydrolase: 122304410, 122308105, 122308222.
- R-S-Cysteinylglycine => S-Substituted L-cysteine + Glycine. R-S-Cysteinylglycine + H2O <=> S-Substituted L-cysteine + Glycine (R04951, EC 3.4.11.1, 3.4.11.2). Catalysed by leucyl aminopeptidase: 122296271, 122299454; aminopeptidase N: 122281124.
- Tryparedoxin => Tryparedoxin disulfide. 2'-Deoxyribonucleoside diphosphate + Tryparedoxin disulfide + H2O <=> Ribonucleoside diphosphate + Tryparedoxin (R08363, EC 1.17.4.1). Catalysed by ribonucleoside-diphosphate reductase subunit M1: 122295574, 122303494, 122307173; ribonucleoside-diphosphate reductase subunit M2: 122300498, 122302752, 122308532.
- Trypanothione => Trypanothione disulfide. 2'-Deoxyribonucleoside diphosphate + Trypanothione disulfide + H2O <=> Ribonucleoside diphosphate + Trypanothione (R08364, EC 1.17.4.1). Catalysed by ribonucleoside-diphosphate reductase subunit M1: 122295574, 122303494, 122307173; ribonucleoside-diphosphate reductase subunit M2: 122300498, 122302752, 122308532.
- NADP+ => NADPH. Isocitrate + NADP+ <=> 2-Oxoglutarate + CO2 + NADPH + H+ (R00267, EC 1.1.1.42). Catalysed by isocitrate dehydrogenase: 122296347, 122302610, 122302956, 122307148.
- NADP+ => NADPH. 6-Phospho-D-gluconate + NADP+ <=> D-Ribulose 5-phosphate + CO2 + NADPH + H+ (R01528, EC 1.1.1.44). Catalysed by 6-phosphogluconate dehydrogenase: 122310621, 122281609, 122282295, 122302960, 122302985, 122289905.
- NADP+ => NADPH. beta-D-Glucose 6-phosphate + NADP+ <=> D-Glucono-1,5-lactone 6-phosphate + NADPH + H+ (R02736, EC 1.1.1.363, 1.1.1.49). Catalysed by glucose-6-phosphate 1-dehydrogenase: 122311056, 122313648, 122302703, 122316738, 122305489, 122306162, 122307532.
- Ascorbate => Dehydroascorbate. Ascorbate + Hydrogen peroxide <=> Dehydroascorbate + 2 H2O (R00644, EC 1.11.1.11). Catalysed by L-ascorbate peroxidase: 122296386, 122277817, 122313335, 122317412, 122318915, 122292426.
- L-Ornithine => Putrescine. L-Ornithine <=> Putrescine + CO2 (R00670, EC 4.1.1.17). Catalysed by ornithine decarboxylase: 122315915.
- Putrescine => Spermidine. S-Adenosylmethioninamine + Putrescine <=> 5'-Methylthioadenosine + Spermidine (R01920, EC 2.5.1.16). Catalysed by spermidine synthase: 122309808, 122311531, 122313530, 122313684, 122280891, 122290203.
- Cadaverine => Aminopropylcadaverine. S-Adenosylmethioninamine + Cadaverine <=> 5'-Methylthioadenosine + Aminopropylcadaverine (R08359, EC 2.5.1.16). Catalysed by spermidine synthase: 122309808, 122311531, 122313530, 122313684, 122280891, 122290203.

Compounds on the reference map, across all species:
NADPH; NADP+; Acetyl-CoA; L-Glutamate; Glycine; Glutathione; Ascorbate; L-Ornithine; L-Cysteine; Glutathione disulfide; Putrescine; L-Amino acid; Spermidine; gamma-L-Glutamyl-L-cysteine; Spermine; RX; Cys-Gly; Cadaverine; 5-Oxoproline; Trypanothione; R-S-Glutathione; Trypanothione disulfide; Bis-gamma-glutamylcystine; (5-L-Glutamyl)-L-amino acid; Dehydroascorbate; S-Substituted L-cysteine; S-Substituted N-acetyl-L-cysteine; R-S-Cysteinylglycine; Glutathionylspermidine; Glutathionylspermine; Bis(glutathionyl)spermine; Bis(glutathionyl)spermine disulfide; Aminopropylcadaverine; Glutathionylaminopropylcadaverine; Homotrypanothione; Homotrypanothione disulfide; Tryparedoxin; Tryparedoxin disulfide

Modules complete in this genome:
- Glutathione biosynthesis, glutamate => glutathione (M00118)

Related pathways:
- Arginine biosynthesis; Alanine, aspartate and glutamate metabolism; Cysteine and methionine metabolism; Taurine and hypotaurine metabolism; Cyanoamino acid metabolism
